A KEGG organism pathway
Organism: Rhodocyclaceae bacterium Thauera-like (Prokaryotes > Bacteria > Betaproteobacteria > unclassified Rhodocyclaceae)
Genes are placed on KEGG's reference pathway by orthology. The organism may not use every step.

Reaction sequence 1:
1. Oxaloacetate => Phosphoenolpyruvate. GTP + Oxaloacetate <=> GDP + Phosphoenolpyruvate + CO2 (R00431, EC 4.1.1.32). Catalysed by phosphoenolpyruvate carboxykinase (GTP): B4966_13335. Alternatively: ITP + Oxaloacetate <=> IDP + Phosphoenolpyruvate + CO2 (R00726, EC 4.1.1.32). Catalysed by phosphoenolpyruvate carboxykinase (GTP): B4966_13335.
2. Phosphoenolpyruvate <=> 2-Phospho-D-glycerate. 2-Phospho-D-glycerate <=> Phosphoenolpyruvate + H2O (R00658, EC 4.2.1.11). Catalysed by enolase 1/2/3: B4966_07915.
3. 2-Phospho-D-glycerate <=> 3-Phospho-D-glycerate (R01518, EC 5.4.2.11, 5.4.2.12). Catalysed by 2,3-bisphosphoglycerate-independent phosphoglycerate mutase: B4966_00185; 2,3-bisphosphoglycerate-dependent phosphoglycerate mutase: B4966_03895.
4. 3-Phospho-D-glycerate <=> 3-Phospho-D-glyceroyl phosphate. ATP + 3-Phospho-D-glycerate <=> ADP + 3-Phospho-D-glyceroyl phosphate (R01512, EC 2.7.2.3). Catalysed by phosphoglycerate kinase: B4966_03700.
5. 3-Phospho-D-glyceroyl phosphate <=> D-Glyceraldehyde 3-phosphate. D-Glyceraldehyde 3-phosphate + Orthophosphate + NAD+ <=> 3-Phospho-D-glyceroyl phosphate + NADH + H+ (R01061, EC 1.2.1.12). Catalysed by glyceraldehyde 3-phosphate dehydrogenase (phosphorylating): B4966_03710.
6. D-Glyceraldehyde 3-phosphate <=> Glycerone phosphate (R01015, EC 5.3.1.1). Catalysed by triosephosphate isomerase (TIM): B4966_04720.
7. Glycerone phosphate + D-Glyceraldehyde 3-phosphate <=> D-Fructose 1,6-bisphosphate. D-Fructose 1,6-bisphosphate <=> Glycerone phosphate + D-Glyceraldehyde 3-phosphate (R01068, EC 4.1.2.13). Catalysed by fructose-bisphosphate aldolase, class II: B4966_03680.
8. D-Fructose 1,6-bisphosphate => D-Fructose 6-phosphate. D-Fructose 1,6-bisphosphate + H2O <=> D-Fructose 6-phosphate + Orthophosphate (R00762, EC 3.1.3.11). Catalysed by fructose-1,6-bisphosphatase I: B4966_03245.

Reaction sequence 2:
1. Pyruvate + Thiamin diphosphate => 2-(alpha-Hydroxyethyl)thiamine diphosphate. Pyruvate + Thiamin diphosphate <=> 2-(alpha-Hydroxyethyl)thiamine diphosphate + CO2 (R00014, EC 1.2.4.1). Catalysed by pyruvate dehydrogenase E1 component: B4966_12160.
2. 2-(alpha-Hydroxyethyl)thiamine diphosphate + Enzyme N6-(lipoyl)lysine <=> [Dihydrolipoyllysine-residue acetyltransferase] S-acetyldihydrolipoyllysine + Thiamin diphosphate (R03270, EC 1.2.4.1). Catalysed by pyruvate dehydrogenase E1 component: B4966_12160.
3. [Dihydrolipoyllysine-residue acetyltransferase] S-acetyldihydrolipoyllysine <=> Acetyl-CoA + Enzyme N6-(dihydrolipoyl)lysine. Acetyl-CoA + Enzyme N6-(dihydrolipoyl)lysine <=> CoA + [Dihydrolipoyllysine-residue acetyltransferase] S-acetyldihydrolipoyllysine (R02569, EC 2.3.1.12). Catalysed by pyruvate dehydrogenase E2 component (dihydrolipoyllysine-residue acetyltransferase): B4966_12165.
- Alternative to steps 1-3: Pyruvate => Acetyl-CoA. Pyruvate + CoA + NAD+ <=> Acetyl-CoA + CO2 + NADH + H+ (R00209, EC 1.2.1.104). Catalysed by pyruvate dehydrogenase E1 component: B4966_12160; dihydrolipoyl dehydrogenase: B4966_12170, B4966_07240; pyruvate dehydrogenase E2 component (dihydrolipoyllysine-residue acetyltransferase): B4966_12165.
4. Enzyme N6-(dihydrolipoyl)lysine <=> Enzyme N6-(lipoyl)lysine. Enzyme N6-(dihydrolipoyl)lysine + NAD+ <=> Enzyme N6-(lipoyl)lysine + NADH + H+ (R07618, EC 1.8.1.4). Catalysed by dihydrolipoyl dehydrogenase: B4966_12170, B4966_07240.

Reaction sequence 3 (genes listed for only part of it):
1. alpha-D-Glucose => alpha-D-Glucose 6-phosphate. Reaction R01786 or R02189 or R09085. No gene is listed for this step.
2. alpha-D-Glucose 6-phosphate <=> D-Fructose 6-phosphate (R13199, EC 5.3.1.9). Catalysed by glucose-6-phosphate isomerase: B4966_08975.
3. D-Fructose 6-phosphate => D-Fructose 1,6-bisphosphate. ATP + D-Fructose 6-phosphate <=> ADP + D-Fructose 1,6-bisphosphate (R00756, EC 2.7.1.11). Catalysed by ATP-dependent phosphofructokinase / diphosphate-dependent phosphofructokinase: B4966_07630.
4. D-Fructose 1,6-bisphosphate <=> Glycerone phosphate + D-Glyceraldehyde 3-phosphate. Reaction R01068 (B4966_03680), as in step 7 of reaction sequence 1.
5. Glycerone phosphate <=> D-Glyceraldehyde 3-phosphate. Reaction R01015 (B4966_04720), as in step 6 of reaction sequence 1.
6. D-Glyceraldehyde 3-phosphate <=> 3-Phospho-D-glyceroyl phosphate. Reaction R01061 (B4966_03710), as in step 5 of reaction sequence 1.
7. 3-Phospho-D-glyceroyl phosphate <=> 3-Phospho-D-glycerate. Reaction R01512 (B4966_03700), as in step 4 of reaction sequence 1.
8. 3-Phospho-D-glycerate <=> 2-Phospho-D-glycerate. Reaction R01518 (B4966_00185, B4966_03895), as in step 3 of reaction sequence 1.
9. 2-Phospho-D-glycerate <=> Phosphoenolpyruvate. Reaction R00658 (B4966_07915), as in step 2 of reaction sequence 1.
10. Phosphoenolpyruvate => Pyruvate. ATP + Pyruvate <=> ADP + Phosphoenolpyruvate (R00200, EC 2.7.1.40). Catalysed by pyruvate kinase: B4966_03685.

Further reactions:
- alpha-D-Glucose 6-phosphate <=> beta-D-Glucose 6-phosphate (R02739, EC 5.1.3.15, 5.3.1.9). Catalysed by glucose-6-phosphate 1-epimerase: B4966_06190; glucose-6-phosphate isomerase: B4966_08975.
- alpha-D-Glucose 6-phosphate <=> beta-D-Fructose 6-phosphate (R02740, EC 5.3.1.9). Catalysed by glucose-6-phosphate isomerase: B4966_08975.
- D-Fructose 6-phosphate <=> D-Fructose 1,6-bisphosphate. Diphosphate + D-Fructose 6-phosphate <=> Orthophosphate + D-Fructose 1,6-bisphosphate (R00764, EC 2.7.1.90). Catalysed by ATP-dependent phosphofructokinase / diphosphate-dependent phosphofructokinase: B4966_07630.
- Pyruvate <=> Phosphoenolpyruvate. ATP + Pyruvate + H2O <=> AMP + Phosphoenolpyruvate + Orthophosphate (R00199, EC 2.7.9.2). Catalysed by pyruvate, water dikinase: B4966_05565.
- Acetate => Acetyl-CoA. ATP + Acetate + CoA <=> AMP + Diphosphate + Acetyl-CoA (R00235, EC 6.2.1.1). Catalysed by acetyl-CoA synthetase: B4966_06465, B4966_09325.
- Acetaldehyde <=> Acetate. Acetaldehyde + NAD+ + H2O <=> Acetate + NADH + H+ (R00710, EC 1.2.1.3). Catalysed by aldehyde dehydrogenase (NAD+): B4966_03365.
- Acetaldehyde <=> Acetate. Acetaldehyde + NADP+ + H2O <=> Acetate + NADPH + H+ (R00711, EC 1.2.1.-). Catalysed by aldehyde dehydrogenase: B4966_08155.
- D-Glucose 1-phosphate <=> alpha-D-Glucose 6-phosphate (R00959, EC 5.4.2.2). Catalysed by phosphomannomutase / phosphoglucomutase: B4966_03420.
- Ethanol <=> Acetaldehyde. Ethanol + 2 Ferricytochrome c <=> 2 Ferrocytochrome c + Acetaldehyde + 2 H+ (R05198, EC 1.1.2.8). Catalysed by alcohol dehydrogenase (cytochrome c): B4966_08200.

Name of this pathway: Glycolysis / Gluconeogenesis - Rhodocyclaceae bacterium Thauera-like
KEGG pathway rbh00010
Class: Metabolism > Carbohydrate metabolism

Glycolysis is the process of converting glucose into pyruvate and generating small amounts of ATP (energy) and NADH (reducing power). It is a central pathway that produces important precursor metabolites: six-carbon compounds of glucose-6P and fructose-6P and three-carbon compounds of glycerone-P, glyceraldehyde-3P, glycerate-3P, phosphoenolpyruvate, and pyruvate. Acetyl-CoA, another important precursor metabolite, is produced by oxidative decarboxylation of pyruvate. When the enzyme genes of this pathway are examined in completely sequenced genomes, the reaction steps of three-carbon compounds from glycerone-P to pyruvate form a conserved core module, which is found in almost all organisms and which sometimes contains operon structures in bacterial genomes. Gluconeogenesis is a synthesis pathway of glucose from noncarbohydrate precursors. It is essentially a reversal of glycolysis with minor variations of alternative paths.

Modules complete in this genome:
- Glycolysis, core module involving three-carbon compounds (M00002)
- Gluconeogenesis, oxaloacetate => fructose-6P (M00003)
- Pyruvate oxidation, pyruvate => acetyl-CoA (M00307)
